Fatty acid degradation - Corynebacterium riegelii
KEGG pathway crie00071
Organism: Corynebacterium riegelii (Prokaryotes > Bacteria > Actinomycetota > Corynebacterium)
Projected from a reference pathway through KEGG orthologs, so not all of it need apply to this organism.
Only part of this genome's gene assignments is listed here.
Class: Metabolism > Lipid metabolism

[Reactions]
trans-Hexadec-2-enoyl-CoA <=> (S)-3-Hydroxyhexadecanoyl-CoA. (S)-3-Hydroxyhexadecanoyl-CoA <=> trans-Hexadec-2-enoyl-CoA + H2O (R04738, EC 4.2.1.17). Catalysed by enoyl-CoA hydratase: AK829_03520.
trans-Tetradec-2-enoyl-CoA <=> (S)-3-Hydroxytetradecanoyl-CoA. (S)-3-Hydroxytetradecanoyl-CoA <=> trans-Tetradec-2-enoyl-CoA + H2O (R04740, EC 4.2.1.17). Catalysed by enoyl-CoA hydratase: AK829_03520.
2-trans-Dodecenoyl-CoA <=> (S)-3-Hydroxydodecanoyl-CoA. (S)-3-Hydroxydodecanoyl-CoA <=> 2-trans-Dodecenoyl-CoA + H2O (R04170, EC 4.2.1.17). Catalysed by enoyl-CoA hydratase: AK829_03520.
trans-Dec-2-enoyl-CoA <=> (S)-Hydroxydecanoyl-CoA. (S)-Hydroxydecanoyl-CoA <=> trans-Dec-2-enoyl-CoA + H2O (R04744, EC 4.2.1.17). Catalysed by enoyl-CoA hydratase: AK829_03520.
trans-Oct-2-enoyl-CoA <=> (S)-3-Hydroxyoctanoyl-CoA. (S)-3-Hydroxyoctanoyl-CoA <=> trans-Oct-2-enoyl-CoA + H2O (R04746, EC 4.2.1.17). Catalysed by enoyl-CoA hydratase: AK829_03520.
trans-Hex-2-enoyl-CoA <=> (S)-Hydroxyhexanoyl-CoA. (S)-Hydroxyhexanoyl-CoA <=> trans-Hex-2-enoyl-CoA + H2O (R04749, EC 4.2.1.17). Catalysed by enoyl-CoA hydratase: AK829_03520.
3-Oxohexanoyl-CoA <=> Butanoyl-CoA + Acetyl-CoA. Acetyl-CoA + Butanoyl-CoA <=> CoA + 3-Oxohexanoyl-CoA (R01177, EC 2.3.1.9). Catalysed by acetyl-CoA C-acetyltransferase: AK829_10800.
Crotonoyl-CoA <=> (S)-3-Hydroxybutanoyl-CoA. (S)-3-Hydroxybutanoyl-CoA <=> Crotonoyl-CoA + H2O (R03026, EC 4.2.1.17). Catalysed by enoyl-CoA hydratase: AK829_03520.
Acetoacetyl-CoA <=> Acetyl-CoA. 2 Acetyl-CoA <=> CoA + Acetoacetyl-CoA (R00238, EC 2.3.1.9). Catalysed by acetyl-CoA C-acetyltransferase: AK829_10800.
Hexadecanoic acid <=> Palmitoyl-CoA. ATP + Hexadecanoic acid + CoA <=> AMP + Palmitoyl-CoA + Diphosphate (R01280, EC 6.2.1.3). Catalysed by long-chain-fatty-acid---CoA ligase: AK829_00645, AK829_08790, AK829_08795.
Glutaryl-CoA => Crotonoyl-CoA. Glutaryl-CoA + FAD <=> FADH2 + Crotonoyl-CoA + CO2 (R02487, EC 1.3.8.6). Catalysed by glutaryl-CoA dehydrogenase: AK829_03505.

[Modules complete in this genome]
beta-Oxidation, acyl-CoA synthesis (M00086)
